# Photosynthesis > photophosphorylation > Cytb6/f to PS-I electron carriers

Organism: Manihot esculenta
Source: MapMan bin assignment (MapMan store resource 540)

Photosynthesis > photophosphorylation > Cytb6/f to PS-I electron carriers > plastocyanin copper-protein (PetE) (1):
LOC110615644

Identifier: 1.1.3
Parent bin: Photosynthesis > photophosphorylation
Child terms with annotated genes: Photosynthesis > photophosphorylation > Cytb6/f to PS-I electron carriers > plastocyanin copper-protein (PetE) (1)
